Pathway: Sulfur relay system - Triticum dicoccoides (wild emmer wheat)
KEGG pathway tdc04122
Organism: Triticum dicoccoides (wild emmer wheat) (Eukaryotes > Plants > Monocots > Grass family)
Projected from a reference pathway through KEGG orthologs, so not all of it need apply to this organism.
Class: Genetic Information Processing > Folding, sorting and degradation

Interactions and regulation (reference wiring, genes placed by orthology)
* Key: -> activation, -| inhibition, => induced expression, =| repressed expression, --- binding, -+- dissociation, ..> indirect effect, -/- lost interaction, ... state change.
* 119301324 [iscS]/119308863 [iscS] -> 119299212 [TST] group (119299212 [TST], 119307503 [TST], 119315818 [TST], 119315821 [TST], 119323143 [TST], 119323144 [TST], 119355528 [TST], 119364683 [TST])
* 119299212 [TST] group -> 119330370 [MOCS3]/119340282 [MOCS3]
* 119301324 [iscS]/119308863 [iscS] -> 119330370 [MOCS3]/119340282 [MOCS3]
* 119305274 [URM1] -> 119330370 [MOCS3]/119340282 [MOCS3]
* 119299507 [MOCS2B]/119309093 [MOCS2B] --- 119330370 [MOCS3]/119340282 [MOCS3]

Genes
* 119299212: thiosulfate/3-mercaptopyruvate sulfurtransferase 2-like [K01011; EC 2.8.1.1, 2.8.1.2]
* 119307503: thiosulfate/3-mercaptopyruvate sulfurtransferase 2-like isoform X1 [K01011; EC 2.8.1.1, 2.8.1.2]
* 119315818: thiosulfate/3-mercaptopyruvate sulfurtransferase 1, mitochondrial-like [K01011; EC 2.8.1.1, 2.8.1.2]
* 119315821: thiosulfate/3-mercaptopyruvate sulfurtransferase 1, mitochondrial-like [K01011; EC 2.8.1.1, 2.8.1.2]
* 119323143: thiosulfate/3-mercaptopyruvate sulfurtransferase 1, mitochondrial-like [K01011; EC 2.8.1.1, 2.8.1.2]
* 119323144: thiosulfate/3-mercaptopyruvate sulfurtransferase 1, mitochondrial-like [K01011; EC 2.8.1.1, 2.8.1.2]
* 119355528: uncharacterized protein LOC119355528 isoform X1 [K01011; EC 2.8.1.1, 2.8.1.2]
* 119364683: thiosulfate sulfurtransferase-like isoform X1 [K01011; EC 2.8.1.1, 2.8.1.2]
* 119299507: molybdopterin synthase catalytic subunit-like [K03635; EC 2.8.1.12]
* 119309093: molybdopterin synthase catalytic subunit-like [K03635; EC 2.8.1.12]
* 119355384: cyclic pyranopterin monophosphate synthase, mitochondrial-like [K03637; EC 4.6.1.17]
* 119364503: cyclic pyranopterin monophosphate synthase, mitochondrial-like [K03637; EC 4.6.1.17]
* 119299325: GTP 3',8-cyclase, mitochondrial-like [K03639; EC 4.1.99.22]
* 119307521: GTP 3',8-cyclase, mitochondrial-like [K03639; EC 4.1.99.22]
* 119301324: cysteine desulfurase, mitochondrial-like [K04487; EC 2.8.1.7]
* 119308863: cysteine desulfurase, mitochondrial-like [K04487; EC 2.8.1.7]
* 119330370: adenylyltransferase and sulfurtransferase MOCS3-1-like [K11996; EC 2.7.7.80, 2.8.1.11]
* 119340282: adenylyltransferase and sulfurtransferase MOCS3-1-like [K11996; EC 2.7.7.80, 2.8.1.11]
* 119305274: ubiquitin-related modifier 1 homolog [K12161]
